Organism: Runella slithyformis DSM 19594, genome GCF_000218895.1 (Bacteroidota); 4 of 4 orthologous groups of one pathway present.

- SerA, Phosphoglycerate dehydrogenase (COG0111; EC 1.1.1.95): RUNSL_RS00370 (WP_013925857.1, 634 aa), RUNSL_RS15740 (WP_013928892.1, 311 aa), RUNSL_RS24905 (WP_013930671.1, 314 aa)
- SerC, Phosphoserine aminotransferase (COG1932; EC 2.6.1.52): RUNSL_RS10450 (WP_013927841.1, 361 aa)
- SerB, Phosphoserine phosphatase (COG0560; EC 3.1.3.3): RUNSL_RS00370 (WP_013925857.1, 634 aa), RUNSL_RS29235 (WP_013925816.1, 458 aa)
- GlyA, Glycine/serine hydroxymethyltransferase (COG0112; EC 2.1.2.1): RUNSL_RS07340 (WP_013927233.1, 428 aa)

Pathway or system: Serine biosynthesis.
